A KEGG organism pathway
Organism: Mycetomoellerius zeteki (Eukaryotes > Animals > Insects > Hymenoptera)
Derived from the reference map by orthology, which does not show that the pathway is active here.
Only part of this genome's gene assignments is listed here.

Reactions:
(Glc)3 (GlcNAc)2 (Man)9 (PP-Dol)1 + Protein asparagine => Dolichyl diphosphate + (Glc)3 (GlcNAc)2 (Man)9 (Asn)1. Protein asparagine + G00008 <=> Dolichyl diphosphate + G00009 (R05976, EC 2.4.99.18). Catalysed by dolichyl-diphosphooligosaccharide---protein glycosyltransferase subunit 4: 108731521; dolichyl-diphosphooligosaccharide---protein glycosyltransferase: Stt3A (108723017), Stt3B (108730660); dolichyl-diphosphooligosaccharide---protein glycosyltransferase subunit 1 (ribophorin I): 108729265; dolichyl-diphosphooligosaccharide---protein glycosyltransferase subunit 2 (ribophorin II): OstDelta (108725651); dolichyl-diphosphooligosaccharide---protein glycosyltransferase subunit DAD1/OST2: Dad1 (108722662); dolichyl-diphosphooligosaccharide---protein glycosyltransferase subunit DDOST/WBP1: Ost48 (108729251); dolichyl-diphosphooligosaccharide---protein glycosyltransferase subunit MAGT1/TUSC3: Ostgamma (108726416); oligosaccharyltransferase complex subunit OSTC: 108724715; transmembrane protein 258: kud (108722168); dolichyl-diphosphooligosaccharide--protein glycosyltransferase subunit KCP2: 108724433.
(GlcNAc)2 (Man)9 (Asn)1 => (GlcNAc)2 (Man)8 (Asn)1. H2O + G00011 <=> D-Mannose + G10694 (R06722, EC 3.2.1.209). Catalysed by endoplasmic reticulum Man9GlcNAc2 1,2-alpha-mannosidase: alpha-Man-Ib (108726247).
(GlcNAc)2 (Man)5 (Asn)1 => (GlcNAc)3 (Man)5 (Asn)1. UDP-N-acetyl-D-glucosamine + G00012 <=> UDP + G00013 (R05983, EC 2.4.1.101). Catalysed by alpha-1,3-mannosyl-glycoprotein beta-1,2-N-acetylglucosaminyltransferase: Mgat1 (108727405).
(GlcNAc)3 (Man)5 (Asn)1 => (GlcNAc)3 (Man)3 (Asn)1. G00013 + 2 H2O <=> G00014 + 2 alpha-D-Mannose (R05984, EC 3.2.1.114). Catalysed by alpha-mannosidase II: alpha-Man-IIa (108729453).
(GlcNAc)3 (Man)3 (Asn)1 => (GlcNAc)4 (Man)3 (Asn)1. UDP-N-acetyl-D-glucosamine + G00014 <=> UDP + G00015 (R05985, EC 2.4.1.143). Catalysed by alpha-1,6-mannosyl-glycoprotein beta-1,2-N-acetylglucosaminyltransferase: Mgat2 (108728411).
(GlcNAc)4 (Man)3 (Asn)1 => Core fucose. GDP-L-fucose + G00015 <=> GDP + Core fucose (R05988, EC 2.4.1.68). Catalysed by glycoprotein 6-alpha-L-fucosyltransferase: FucT6 (108720310).
(GlcNAc)4 (Man)3 (Xyl)1 (Asn)1 => (GlcNAc)4 (LFuc)1 (Man)3 (Xyl)1 (Asn)1. GDP-L-fucose + G00179 <=> GDP + G13056 (R09318, EC 2.4.1.214). Catalysed by glycoprotein 3-alpha-L-fucosyltransferase: FucTA (108730797).
(GlcNAc)3 (Man)3 (Asn)1 => (GlcNAc)3 (LFuc)1 (Man)3 (Asn)1. GDP-L-fucose + G00014 <=> GDP + G10770 (R09319, EC 2.4.1.68). Catalysed by glycoprotein 6-alpha-L-fucosyltransferase: FucT6.
(Gal)1 (GlcNAc)2 (LFuc)1 (Man)3 (Asn)1 => (Gal)1 (GlcNAc)2 (LFuc)2 (Man)3 (Asn)1. GDP-L-fucose + G13058 <=> GDP + G13059 (R09324, EC 2.4.1.-). Catalysed by alpha-1,3-fucosyltransferase: FucTC (108731132).
(GlcNAc)3 (LFuc)1 (Man)3 (Asn)1 => (GlcNAc)3 (LFuc)2 (Man)3. GDP-L-fucose + G10770 <=> GDP + G05477 (R11318, EC 2.4.1.214). Catalysed by glycoprotein 3-alpha-L-fucosyltransferase: FucTA.
(GlcNAc)3 (LFuc)2 (Man)3 => (GlcNAc)2 (LFuc)2 (Man)3 (Asn)1. G05477 + H2O <=> G10920 + N-Acetyl-D-glucosamine (R11317, EC 3.2.1.52). Catalysed by beta-hexosaminidase Fdl: fdl (108720438).
UDP-N-acetyl-D-glucosamine + N-Acetyl-D-glucosaminyldiphosphodolichol <=> UDP + N,N'-Chitobiosyldiphosphodolichol (R05970, EC 2.4.1.141). Catalysed by beta-1,4-N-acetylglucosaminyltransferase: Alg13 (108726877).
GDP-D-mannose + N,N'-Chitobiosyldiphosphodolichol <=> GDP + G00003 (R05972, EC 2.4.1.142). Catalysed by beta-1,4-mannosyltransferase: 108721723.
GDP-D-mannose + G00003 <=> GDP + G00004 (R05973, EC 2.4.1.132). Catalysed by alpha-1,3/alpha-1,6-mannosyltransferase: Alg2 (108726101).
UDP-N-acetyl-D-glucosamine + G00015 <=> UDP + G00020 (R05987, EC 2.4.1.145). Catalysed by alpha-1,3-mannosylglycoprotein beta-1,4-N-acetylglucosaminyltransferase A/B: Mgat4a (108722138).
G00005 + GDP-D-mannose <=> G10526 + GDP (R06127, EC 2.4.1.131). Catalysed by alpha-1,2-mannosyltransferase: Alg11 (108731332).
G10526 + GDP-D-mannose <=> G00006 + GDP (R06128, EC 2.4.1.131). Catalysed by alpha-1,2-mannosyltransferase: Alg11.
GDP-D-mannose + G00004 <=> GDP + G00005 (R06238, EC 2.4.1.257). Catalysed by alpha-1,3/alpha-1,6-mannosyltransferase: Alg2.
Dolichyl phosphate D-mannose + G00006 <=> Dolichyl phosphate + G10595 (R06258, EC 2.4.1.258). Catalysed by alpha-1,3-mannosyltransferase: Alg3 (108730049).
Dolichyl phosphate D-mannose + G10596 <=> Dolichyl phosphate + G10597 (R06260, EC 2.4.1.260). Catalysed by alpha-1,6-mannosyltransferase: Alg12 (108724298).
Dolichyl phosphate D-mannose + G10597 <=> Dolichyl phosphate + G00007 (R06261, EC 2.4.1.261). Catalysed by alpha-1,2-mannosyltransferase: Alg9 (108724347).

Interactions and regulation (reference wiring, genes placed by orthology):
Mgat1 is linked to alpha-Man-IIa (relation type not given).
alpha-Man-IIa is linked to Mgat2 (relation type not given).
FucTA is linked to Hexo1 (relation type not given).

Other genes on the map:
Hexo1 (108730120): hexosaminidase [K12373; EC 3.2.1.52]

The pathway described above: Various types of N-glycan biosynthesis - Mycetomoellerius zeteki
KEGG pathway mzt00513
Class: Metabolism > Glycan biosynthesis and metabolism

Modules complete in this genome:
N-glycosylation by oligosaccharyltransferase (M00072)
